Organism: Herpetotheres cachinnans. Proteins placed by automatic annotation (unreviewed entries).

Sub-pathway: creatine from L-arginine and glycine
Step 1 of 2: glycine amidinotransferase (EC 2.1.4.1). Genes: Gatm (HERCAC_R07557, A0A7L0GA98)
  L-arginine + glycine = guanidinoacetate + L-ornithine [RHEA:13201]

Pathway: creatine biosynthesis (amine and polyamine biosynthesis) in Herpetotheres cachinnans.
